AGORA2 Leuconostoc gelidum KCTC 3527: Lysine metabolism
Organism: Leuconostoc gelidum KCTC 3527
9 reactions and 11 genes.
Reactions are grouped by the subsystem they have in other AGORA2 strains.

- N2-Acetyl-L-aminoadipyl-delta-phosphate + NADPH => N2-Acetyl-L-aminoadipate semialdehyde + NADP+ + phosphate in the cytoplasm. Lysine biosynthesis AAA pathway 2/AcetylCoA to Lysine, encoded by WP_010016060.1 or EUI_RS0103315.
- H2O + Lysopine + NADP+ <=> H+ + L-lysine + NADPH + Pyruvate in the cytoplasm. N2-(D-1-carboxylethyl)-L-lysine:NADP+ oxidoreductase (L-lysine-forming), encoded by WP_010016422.1 or EUI_RS0104540.
- L-Aspartate 4-semialdehyde + Pyruvate <=> 4-hydroxy-tetrahydrodipicolinate + H2O + H+ in the cytoplasm. 4-hydroxy-tetrahydrodipicolinate synthase, encoded by 927691.3.1164.peg.
- 4-hydroxy-tetrahydrodipicolinate + H+ + NADH <=> H2O + NAD+ + 2,3,4,5-Tetrahydrodipicolinate in the cytoplasm. 4-hydroxy-tetrahydrodipicolinate reductase, encoded by 927691.3.1163.peg.
- L-glutamate + H2O + H+ + 2,3,4,5-Tetrahydrodipicolinate => LL-2,6-Diaminoheptanedioate + 2-Oxoglutarate in the cytoplasm. L,L-diaminopimelate aminotransferase (irreversible), encoded by 927691.3.1166.peg.
- 2-Oxoglutarate + N6-Acetyl-LL-2,6-diaminoheptanedioate <=> N Acetyl L 2 amino 6 oxopimelate + L-glutamate in the cytoplasm. Acetyl-L,L-diaminopimelate aminotransferase (EC 2.6.1.-), encoded by 927691.3.1165.peg.
- H2O + NAD+ + L-saccharopinate(1-) <=> L-allysine + L-glutamate + H+ + NADH in the cytoplasm. N6-(L-1,3-Dicarboxypropyl)-L-lysine:NAD+ oxidoreductase, encoded by WP_010017170.1.
- H2O + N6-Acetyl-LL-2,6-diaminoheptanedioate => LL-2,6-Diaminoheptanedioate + Acetate in the cytoplasm. N-acetyl-L,L-diaminopimelate deacetylase irreversible, encoded by EUI_RS0106045.
- meso-2,6-Diaminoheptanedioate + H+ => CO2 + L-lysine in the cytoplasm. diaminopimelate decarboxylase (EC 4.1.1.20), encoded by 927691.3.516_21.peg.

Genes: 927691.3.1166.peg, 927691.3.1163.peg, 927691.3.1164.peg, WP_010016060.1, EUI_RS0103315, 927691.3.1165.peg, WP_010016422.1, EUI_RS0104540, EUI_RS0106045, 927691.3.516_21.peg, WP_010017170.1